Peroxisome - Microbacterium rhizosphaerae
KEGG pathway mrg04146
Organism: Microbacterium rhizosphaerae (Prokaryotes > Bacteria > Actinomycetota > Microbacterium)
Genes are placed on KEGG's reference pathway by orthology. The organism may not use every step.
Class: Cellular Processes > Transport and catabolism

[Genes]
* SM116_00660: acyl-CoA dehydrogenase [K00232; EC 1.3.3.6]
* SM116_07760: AMP-dependent synthetase/ligase [K01897; EC 6.2.1.3]
* SM116_08035: long-chain-fatty-acid--CoA ligase [K01897; EC 6.2.1.3]
* nudC (SM116_11650): NAD(+) diphosphatase [K03426; EC 3.6.1.22]
* SM116_06185: FAD-binding oxidoreductase [K00803; EC 2.5.1.26]
* SM116_05000: NADP-dependent isocitrate dehydrogenase [K00031; EC 1.1.1.42]
* SM116_10260: superoxide dismutase [K04564; EC 1.15.1.1]
